beta-Lactam resistance - Thermothelomyces thermophilus
KEGG pathway mtm01501
Organism: Thermothelomyces thermophilus (Eukaryotes > Fungi > Ascomycetes > Sordariomycetes)
Projected from a reference pathway through KEGG orthologs, so not all of it need apply to this organism.
Class: Human Diseases > Drug resistance: antimicrobial

[Genes]
  MYCTH_2306784: glycoside hydrolase family 3 protein [K01207; EC 3.2.1.52]
